One subsystem of Pdigitatum (Penicillium-GEMs), a genome-scale metabolic model of Penicillium digitatum: 26 reactions and 23 genes.
The model file names no subsystems; reactions are grouped by the subsystem or pathway that their identifiers have in BiGG, VMH, KEGG or MetaCyc, so a group may be only a fragment of its pathway.

1. no name ENZRXN-8945
   7,8-dihydroneopterin -> 6-(hydroxymethyl)-7,8-dihydropterin + glycolaldehyde  (CCO-CYTOSOL)
   Genes: 2328

2. no name ENZRXN-22993
   6-(hydroxymethyl)-7,8-dihydropterin + ATP -> (7,8-dihydropterin-6-yl)methyl diphosphate + AMP + H+  (CCO-CYTOSOL)
   Genes: 2328

3. no name ENZRXN-22994
   4-aminobenzoate + (7,8-dihydropterin-6-yl)methyl diphosphate -> diphosphate + 7,8-dihydropteroate  (CCO-CYTOSOL)
   Genes: 2328

4. no name ENZRXN66-3827
   7,8-dihydropteroate + ATP + L-glutamate -> H+ + 7,8-dihydrofolate monoglutamate + phosphate + ADP  (CCO-CYTOSOL)
   Genes: 771

5. no name ENZRXN-16865
   2-oxoglutarate + L-phenylalanine <-> 2-oxo-3-phenylpropanoate + L-glutamate  (CCO-CYTOSOL)
   Genes: 3193

6. no name ENZRXN-16919
   L-tyrosine + 2-oxoglutarate <-> 4-hydroxyphenylpyruvate + L-glutamate  (CCO-CYTOSOL)
   Genes: 8523

7. no name GTP-CYCLOHYDRO-I-ENZRXN
   GTP + H2O -> H+ + formate + 7,8-dihydroneopterin 3'-triphosphate  (CCO-CYTOSOL)
   Genes: 4688

8. no name ENZRXN-1401
   D-erythrose 4-phosphate + H2O + phosphoenolpyruvate -> 3-deoxy-D-arabino-heptulosonate 7-phosphate + phosphate  (CCO-CYTOSOL)
   Genes: 165 or 2131 or 5954

9. no name ENZRXN-1441
   3-deoxy-D-arabino-heptulosonate 7-phosphate -> 3-dehydroquinate + phosphate  (CCO-CYTOSOL)
   Genes: 5379 or 5381

10. no name ENZRXN-17386
   3-dehydroquinate -> 3-dehydroshikimate + H2O  (CCO-CYTOSOL)
   Genes: 5379 or 5381 or 819

11. no name SHIKIMATE-5-DEHYDROGENASE-ENZRXN
   H+ + 3-dehydroshikimate + NADPH -> shikimate + NADP+  (CCO-CYTOSOL)
   Genes: 5379 or 5381 or 581

12. no name SHIKIMATE-KINASEII-ENZRXN
   shikimate + ATP -> H+ + ADP + shikimate 3-phosphate  (CCO-CYTOSOL)
   Genes: 5379 or 5381

13. no name ENZRXN3O-5
   shikimate 3-phosphate + phosphoenolpyruvate -> phosphate + 5-enolpyruvoyl-shikimate 3-phosphate  (CCO-CYTOSOL)
   Genes: 5381 or 5379

14. no name ENZRXN-1481
   5-enolpyruvoyl-shikimate 3-phosphate -> phosphate + chorismate  (CCO-CYTOSOL)
   Genes: 5532

15. no name ENZRXN-8221
   chorismate -> prephenate  (CCO-CYTOSOL)
   Genes: 1698

16. no name PREPHENATEDEHYDRAT-ENZRXN
   prephenate + H+ -> 2-oxo-3-phenylpropanoate + H2O + CO2  (CCO-CYTOSOL)
   Genes: 8195

17. no name ENZRXN-21870
   NAD+ + prephenate -> 4-hydroxyphenylpyruvate + NADH + CO2  (CCO-CYTOSOL)
   Genes: 2247

18. no name ANTHRANSYN-ENZRXN
   chorismate + L-glutamine -> anthranilate + pyruvate + H+ + L-glutamate  (CCO-CYTOSOL)
   Genes: 6878

19. no name ENZRXN0-6543
   5-phospho-alpha-D-ribose 1-diphosphate + anthranilate -> N-(5-phosphoribosyl)-anthranilate + diphosphate  (CCO-CYTOSOL)
   Genes: 3385

20. no name ENZRXN-2621
   N-(5-phosphoribosyl)-anthranilate -> 1-(o-carboxyphenylamino)-1'-deoxyribulose 5'-phosphate  (CCO-CYTOSOL)
   Genes: 7533

21. no name ENZRXN-3684
   1-(o-carboxyphenylamino)-1'-deoxyribulose 5'-phosphate + H+ -> CO2 + H2O + (1S,2R)-1-C-(indol-3-yl)glycerol 3-phosphate  (CCO-CYTOSOL)
   Genes: 7533

22. no name PABASYN-ENZRXN
   L-glutamine + chorismate -> L-glutamate + 4-amino-4-deoxychorismate  (CCO-CYTOSOL)
   Genes: (3898) and (7533)

23. no name ENZRXN-9063
   4-amino-4-deoxychorismate -> H+ + pyruvate + 4-aminobenzoate  (CCO-CYTOSOL)
   Genes: 3898

24. no name ENZRXN-12792
   isopentenyl diphosphate <-> dimethylallyl diphosphate  (CCO-CYTOSOL)
   Genes: 437

25. no name ENZRXN-12472
   isopentenyl diphosphate + dimethylallyl diphosphate -> diphosphate + geranyl diphosphate  (CCO-CYTOSOL)
   Genes: 4605

26. no name ENZRXN-24208
   isopentenyl diphosphate + geranyl diphosphate -> diphosphate + (2E,6E)-farnesyl diphosphate  (CCO-CYTOSOL)
   Genes: 7527

Genes: 2328, 5379, 5381, 819, 3193, 3898, 3385, 7533, 4605, 581, 1698, 771, 6878, 4688, 8195, 2247, 7527, 8523, 165, 2131, 5954, 437, 5532

Subsystem: superpathway of chorismate metabolism